AMP biosynthesis via salvage pathway in Streptosporangium sandarakinum

Class: Purine metabolism. Proteins placed by automatic annotation (unreviewed entries).

Sub-pathway: AMP from ADP
Step 1 of 1: adenylate kinase (EC 2.7.4.3). Genes: adk (HDA43_002288, A0A852UV63)
  AMP + ATP = 2 ADP [RHEA:12973]

Sub-pathway: AMP from adenine
Step 1 of 1: adenine phosphoribosyltransferase (EC 2.4.2.7). Genes: apt (HDA43_006217, A0A852V7A7)
  AMP + diphosphate = 5-phospho-alpha-D-ribose 1-diphosphate + adenine [RHEA:16609]
